Peptidoglycan recycling in Pseudomonas karstica

Class: Cell wall biogenesis. Proteins placed by automatic annotation (unreviewed entries).

Member: anhydro-N-acetylmuramic acid kinase (EC 2.7.1.170). Genes: anmK (GIR22_07610, A0A7X2UYE6)
  1,6-anhydro-N-acetyl-beta-muramate + ATP + H2O = N-acetyl-D-muramate 6-phosphate + ADP + H(+) [RHEA:24952]
Member: UDP-N-acetylmuramate L-alanyl-gamma-D-glutamyl-meso-2,6-diaminoheptanedioate ligase (EC 6.3.2.45). Genes: mpl (GIR22_23185, A0A7X2V1C3)
  UDP-N-acetyl-alpha-D-muramate + L-alanyl-gamma-D-glutamyl-meso-2,6-diaminopimelate + ATP = UDP-N-acetyl-alpha-D-muramoyl-L-alanyl-gamma-D-glutamyl-meso-2,6-diaminopimelate + ADP + phosphate + H(+) [RHEA:29563]
Other members. Genes: nagZ (GIR22_21340, A0A7X2V023)
